CDP-diacylglycerol biosynthesis in Streptomyces collinus Tu 365

Class: Phospholipid metabolism. Proteins placed by automatic annotation (unreviewed entries).

Sub-pathway: CDP-diacylglycerol from sn-glycerol 3-phosphate
Step 3 of 3: phosphatidate cytidylyltransferase (EC 2.7.7.41). Genes: B446_26405 (S5VAE2)
  a 1,2-diacyl-sn-glycero-3-phosphate + CTP + H(+) = a CDP-1,2-diacyl-sn-glycerol + diphosphate [RHEA:16229]
